Sphingolipid metabolism in Providencia alcalifaciens Dmel2
Subsystem of AGORA2 Providencia alcalifaciens Dmel2, a genome-scale metabolic model of Providencia alcalifaciens Dmel2, version 2.01. It holds 4 reactions and 4 genes.
Reactions are grouped by the subsystem they have in other AGORA2 strains.

reaction | equation | compartment | EC | gene rule | PMID
r0788: S-Adenosyl-L-Methionine:Methylethanolamine Phosphate N-Methyltransferase | N-methylethanolaminium phosphate(1-) + S-Adenosyl-L-methionine <=> Phosphodimethylethanolamine + S-Adenosyl-L-homocysteine + 2 H+ | cytoplasm | 2.1.1.103 | WP_006662361.1 | -
r0789: S-Adenosyl-L-Methionine:Phosphodimethylethanolamine N-Methyltransferase | Phosphodimethylethanolamine + S-Adenosyl-L-methionine <=> S-Adenosyl-L-homocysteine + choline phosphate(1-) | cytoplasm | 2.1.1.103 | WP_006662361.1 | -
HMR_0795: Sphingomyelin Phosphodiesterase | H2O + sphingomyelin betaine => choline phosphate(1-) + N-acylsphingosine + H+ | cytoplasm | 3.1.4.12 | WP_006662803.1 or OO9_RS13410 | -
SMS: Sphingomyelin Synthase (Homo Sapiens) | N-acylsphingosine + Phosphatidylcholine => diglyceride + sphingomyelin betaine | cytoplasm | - | arnC | -

Genes: WP_006662803.1, OO9_RS13410, arnC, WP_006662361.1